Path2Models BMID000000140283: Butirosin and neomycin biosynthesis
Organism: Listeria ivanovii (strain ATCC BAA-678 / PAM 55)
3 reactions and 3 genes.
The model assigns no subsystems; reactions are grouped by the KEGG pathway of their KEGG reaction, so a group may be only a fragment of its pathway. Arrows are two-way because the pipeline did not curate directions.

1. ATP:D-glucose 6-phosphotransferase (MNXR2720_i), EC 2.7.1.1, 2.7.1.2
   H(+) + beta-D-glucose 6-phosphate(2-) + ADP <=> ATP + D-glucopyranose  (intracellular)
   Genes: LIV_0439 or LIV_1290

2. FMNH2:NADP+ oxidoreductase (MNXR55424_i), EC 1.5.1.-, 1.5.1.29, 1.5.1.38, 1.5.1.39
   2 H(+) + flavin mononucleotide + NADPH <=> FMNH2 + NADP(+)  (intracellular)
   Genes: LIV_0900

3. FMNH2:NAD+ oxidoreductase (MNXR55427_i), EC 1.5.1.-, 1.5.1.29, 1.5.1.39, 1.5.1.41, 1.5.1.42
   2 H(+) + NADH(2-) + flavin mononucleotide <=> FMNH2 + NAD(+)  (intracellular)
   Genes: LIV_0900

Genes: LIV_0439, LIV_1290, LIV_0900